EMBL GEMs Bacillus ligniniphilus L1: Fatty acid activation
Organism: Bacillus ligniniphilus L1
3 reactions and 4 genes.
The model file names no subsystems; reactions are grouped by the subsystem or pathway that their identifiers have in BiGG, VMH, KEGG or MetaCyc, so a group may be only a fragment of its pathway.

1. Fatty acid  CoA ligase  hexadecanoate, EC 6.2.1.3
   ATP + CoA + Hexadecanoate (n-C16:0) -> AMP + Palmitoyl-CoA (n-C16:0CoA) + Diphosphate  (cytosol)
   Genes: WP_017726656.1 or WP_017727629.1 or WP_017728718.1 or WP_017728769.1

2. Fatty acid  CoA ligase  hexadecenoate
   ATP + CoA + Hexadecenoate (n-C16:1) -> AMP + Hexadecenoyl-CoA (n-C16:1CoA) + Diphosphate  (cytosol)
   Genes: WP_017726656.1 or WP_017727629.1 or WP_017728718.1

3. Fatty acid  CoA ligase  octadecenoate
   ATP + CoA + Octadecenoate (n-C18:1) -> AMP + Octadecenoyl-CoA (n-C18:1CoA) + Diphosphate  (cytosol)
   Genes: WP_017726656.1 or WP_017727629.1 or WP_017728718.1